Path2Models BMID000000140718: Sesquiterpenoid and triterpenoid biosynthesis
Organism: Acidovorax citrulli (strain AAC00-1)
4 reactions and 2 genes.
The model assigns no subsystems; reactions are grouped by the KEGG pathway of their KEGG reaction, so a group may be only a fragment of its pathway. Arrows are two-way because the pipeline did not curate directions.

1. 2-trans,6-trans-farnesol:NADP+ 1-oxidoreductase, EC 1.1.1.216
   H(+) + (2E,6E)-farnesal + NADPH <-> (2E,6E)-farnesol + NADP(+)  (intracellular)
   KEGG R03264

2. presqualene-diphosphate diphosphate-lyase (reducing, squalene-forming), EC 1.3.1.-, 1.3.1.96, 2.5.1.21
   H(+) + presqualene diphosphate + NADPH <-> diphosphate(3-) + squalene + NADP(+)  (intracellular)
   Genes: MetaCyc_GI5W_1477_MONOMER or MetaCyc_GI5W_1466_MONOMER
   KEGG R02872

3. squalene,NADPH:oxygen oxidoreductase (2,3-epoxidizing), EC 1.14.13.132, 1.14.99.7
   H(+) + squalene + dioxygen + NADPH <-> (S)-2,3-epoxysqualene + H2O + NADP(+)  (intracellular)
   KEGG R02874

4. farnesyl-diphosphate:farnesyl-diphosphate farnesyltransferase, EC 2.5.1.-, 2.5.1.103, 2.5.1.21, 2.5.1.96
   2 Farnesyl diphosphate <-> diphosphate(3-) + presqualene diphosphate  (intracellular)
   Genes: MetaCyc_GI5W_1477_MONOMER or MetaCyc_GI5W_1466_MONOMER
   KEGG R00702

Genes: MetaCyc_GI5W_1477_MONOMER, MetaCyc_GI5W_1466_MONOMER